Organism: Mus musculus (translated from human by orthology)
Evidence: text mining, prediction, high-throughput screens or automatic expansion of pathway diagrams; not curated as such by hand

Text-mined or predicted regulation:
1. Ahr induces transcription of [this gene product] [ExTRI; PMID 21828262]
2. Ar (Androgen receptor) induces transcription of [this gene product] [GEREDB; PMID 10067824]
3. Hnf4a (Hepatocyte nuclear factor 4-alpha) induces transcription of [this gene product] [ExTRI, JASPAR, PAZAR, DoRothEA confidence C; PMID 21764778]
4. Nr1i2 (Nuclear receptor subfamily 1 group I member 2) induces transcription of [this gene product] [ExTRI; PMID 21764778]
5. Rela (Transcription factor p65) induces transcription of [this gene product] [ExTRI; PMID 12757742]
6. Tp63 (Tumor protein 63) induces transcription of [this gene product] [ExTRI; PMID 12757742]
7. Transcription factors without a cited paper, each regulates transcription of [this gene product]: Cebpa, Ctcf, Foxa1, Gata2, Gata3, Tal1 [PAZAR, DoRothEA confidence D]; Ep300 [ENCODE-distal]

Target: Sult1e1
Identifier: Q9D566